A KEGG organism pathway
Organism: Ochotona princeps (American pika) (Eukaryotes > Animals > Mammals > Lagomorpha)
Projected from a reference pathway through KEGG orthologs, so not all of it need apply to this organism.

Interactions and regulation (reference wiring, genes placed by orthology):
- Key: -> activation, -| inhibition, => induced expression, =| repressed expression, --- binding, -+- dissociation, ..> indirect effect, -/- lost interaction, ... state change.
- UDP-N-acetyl-alpha-D-glucosamine -> CAMK2B group (CAMK2B, CAMK2D, CAMK2G, CAMK2A); TNNI3; PLN
- UDP-N-acetyl-alpha-D-glucosamine -| SP1
- CAMK2B group -> RYR2
- SP1 -> ATP2A1/ATP2A2/ATP2A3 (indirect effect)
- PRKCB -> NFKB1/RELA (indirect effect)
- NFKB1/RELA => MMP2/MMP9; COL1A1/COL1A2/COL3A1; TGFB1 group (TGFB1, TGFB2, TGFB3, 101529904 [TGFB1])
- NFKB1/RELA -> AGT; REN; CMA1 (indirect effect)
- [Protein]-N(epsilon)-(carboxymethyl)lysine/[Protein]-N(epsilon)-(carboxyethyl)lysine/[Protein]-pyrraline -> NFKB1/RELA (indirect effect)
- [Protein]-N(epsilon)-(carboxymethyl)lysine/[Protein]-N(epsilon)-(carboxyethyl)lysine/[Protein]-pyrraline -> AGER
- AGER -> MAPK11 group (MAPK11, MAPK12, MAPK14, MAPK13); the complex of CYBB + 105941756 [CYBA] + NCF1 + NCF2 + RAC1/RAC2/101527518 [RAC1] + NCF4; NFKB1/RELA; MAPK8/MAPK9/MAPK10 (indirect effect)
- REN -> Angiotensin I
- Hydrogen peroxide/Superoxide -> NFKB1/RELA (indirect effect)
- CMA1 -> Angiotensin II
- AGTR1 -> the complex of CYBB + 105941756 [CYBA] + NCF1 + NCF2 + RAC1/RAC2/101527518 [RAC1] + NCF4 (indirect effect)
- Fatty acid -> PPARA
- PPARA => CPT1B; PDK3/PDK2/PDK4; CD36
- INS -> INSR
- INSR -> IRS1 (phosphorylation)
- IRS1 -/- PIK3CA group (PIK3CA, PIK3CB, PIK3CD, PIK3R1, PIK3R3, PIK3R2)
- PIK3CA group -/- Phosphatidylinositol-3,4,5-trisphosphate
- Phosphatidylinositol-3,4,5-trisphosphate -> AKT1/AKT3/AKT2
- AKT1/AKT3/AKT2 -> MTOR (indirect effect)
- AKT1/AKT3/AKT2 -> TBC1D4/101531433 [TBC1D4] (phosphorylation)
- AKT1/AKT3/AKT2 -/- GSK3B
- GSK3B -| GYS2/GYS1 (phosphorylation)
- GYS2/GYS1 -> Starch
- PTEN -| Phosphatidylinositol-3,4,5-trisphosphate (dephosphorylation)
- N-Acylsphingosine -> PRKCA/PRKCD; PTPA; PPP1CB/PPP1CA/PPP1CC; CTSD; PRKCZ
- PRKCA/PRKCD -| IRS1 (phosphorylation)
- PDK3/PDK2/PDK4 -| PDHA2/PDHA1/PDHB
- Hydrogen peroxide -> VDAC1 group (VDAC1, VDAC2, VDAC3, SLC25A31, SLC25A5, SLC25A4, PPIF, 101518154 [VDAC2], 101523520 [SLC25A4S])
- Hydrogen peroxide/Superoxide -> PRKCA/PRKCB/PRKCG (indirect effect)
- PRKCA/PRKCB/PRKCG -| NOS3 (indirect effect)
- NOS3 -> Nitric oxide
- UDP-N-acetyl-alpha-D-glucosamine -| NOS3
- PARP1 -| GAPDH
- TGFB1 group -> TGFBR1/TGFBR2
- TGFBR1/TGFBR2 -> SMAD2/SMAD3
- SMAD2/SMAD3 => TGFB1 group; COL1A1/COL1A2/COL3A1; MMP2/MMP9
- ACE/101534995 [ACE] -> Angiotensin II
- Angiotensin II -> AGTR1
- AGTR1 -> PLCB3 group (PLCB3, PLCB1, PLCB4, PLCB2) (indirect effect)
- D-Glucose -> PRKCB (indirect effect)
- PRKCB -> TGFB1 group; COL1A1/COL1A2/COL3A1; MMP2/MMP9 (indirect effect)
- Diacylglycerol -> PLCB3 group; PRKCB
- D-Glucose -| G6PD (indirect effect)
- G6PD -/- NADPH
- GSR -/- Glutathione

Genes:
- G6PD (101528026): glucose-6-phosphate 1-dehydrogenase [K00036; EC 1.1.1.49, 1.1.1.363]
- GAPDH (101532174): glyceraldehyde-3-phosphate dehydrogenase [K00134; EC 1.2.1.12]
- PDHA2 (101521887): pyruvate dehydrogenase E1 component subunit alpha, testis-specific form, mitochondrial [K00161; EC 1.2.4.1]
- PDHA1 (101524048): pyruvate dehydrogenase E1 component subunit alpha, somatic form, mitochondrial isoform X1 [K00161; EC 1.2.4.1]
- PDHB (101529672): pyruvate dehydrogenase E1 component subunit beta, mitochondrial isoform X1 [K00162; EC 1.2.4.1]
- SDHA (101533139): succinate dehydrogenase [ubiquinone] flavoprotein subunit, mitochondrial isoform X1 [K00234; EC 1.3.5.1]
- SDHB (101521494): succinate dehydrogenase [ubiquinone] iron-sulfur subunit, mitochondrial isoform X1 [K00235; EC 1.3.5.1]
- 101526415: LOW QUALITY PROTEIN: succinate dehydrogenase [ubiquinone] iron-sulfur subunit, mitochondrial-like [K00235; EC 1.3.5.1]
- SDHC (101517745): succinate dehydrogenase cytochrome b560 subunit, mitochondrial isoform X1 [K00236]
- SDHD (101518296): succinate dehydrogenase [ubiquinone] cytochrome b small subunit, mitochondrial isoform X1 [K00237]
- GSR (101521339): glutathione reductase, mitochondrial [K00383; EC 1.8.1.7]
- 101520130: cytochrome b-c1 complex subunit Rieske, mitochondrial [K00411; EC 7.1.1.8]
- 101530924: LOW QUALITY PROTEIN: cytochrome b-c1 complex subunit Rieske, mitochondrial-like [K00411; EC 7.1.1.8]
- CYTB (2717279): cytochrome b [K00412]
- 101524542: ubiquinol-cytochrome c reductase cytochrome c1 subunit [K00413]
- 101520891: cytochrome b-c1 complex subunit 1, mitochondrial [K00414]
- 101526896: cytochrome b-c1 complex subunit 2, mitochondrial [K00415]
- 101525568: ubiquinol-cytochrome c reductase subunit 6 [K00416]
- 101517708: ubiquinol-cytochrome c reductase subunit 7 [K00417]
- 101525514: ubiquinol-cytochrome c reductase subunit 8 [K00418]
- 101519452: ubiquinol-cytochrome c reductase subunit 9 [K00419]
- 101533286: ubiquinol-cytochrome c reductase subunit 10 [K00420]
- GYS2 (101523220): glycogen [starch] synthase, liver [K00693; EC 2.4.1.11]
- GYS1 (101527848): glycogen [starch] synthase, muscle isoform X1 [K00693; EC 2.4.1.11]
- GFPT2 (101524601): glutamine--fructose-6-phosphate aminotransferase [isomerizing] 2 isoform X1 [K00820; EC 2.6.1.16]
- GFPT1 (101534777): glutamine--fructose-6-phosphate aminotransferase [isomerizing] 1 [K00820; EC 2.6.1.16]
- PDK3 (101525604): pyruvate dehydrogenase kinase, isozyme 3 [K00898; EC 2.7.11.2]
- PDK2 (101529968): pyruvate dehydrogenase kinase, isozyme 2 isoform X2 [K00898; EC 2.7.11.2]
- PDK4 (101535022): pyruvate dehydrogenase kinase, isozyme 4 [K00898; EC 2.7.11.2]
- PIK3CA (101519449): phosphatidylinositol 4,5-bisphosphate 3-kinase catalytic subunit alpha isoform [K00922; EC 2.7.1.153]
- PIK3CB (101533024): phosphatidylinositol 4,5-bisphosphate 3-kinase catalytic subunit beta isoform [K00922; EC 2.7.1.153]
- PIK3CD (101533851): phosphatidylinositol 4,5-bisphosphate 3-kinase catalytic subunit delta isoform isoform X3 [K00922; EC 2.7.1.153]
- PTEN (101529935): phosphatidylinositol 3,4,5-trisphosphate 3-phosphatase and dual-specificity protein phosphatase PTEN [K01110; EC 3.1.3.16, 3.1.3.48, 3.1.3.67]
- ACE (101533604): angiotensin-converting enzyme isoform X1 [K01283; EC 3.4.15.1]
- 101534995: angiotensin-converting enzyme-like protein Ace3 [K01283; EC 3.4.15.1]
- CMA1 (101529040): chymase [K01329; EC 3.4.21.39]
- CTSD (101527187): cathepsin D [K01379; EC 3.4.23.5]
- REN (101517787): renin isoform X2 [K01380; EC 3.4.23.15]
- MMP2 (101522382): 72 kDa type IV collagenase [K01398; EC 3.4.24.24]
- MMP9 (101532937): matrix metalloproteinase-9 [K01403; EC 3.4.24.35]
- ATP8 (2717273): ATP synthase F0 subunit 8 [K02125]
- ATP6 (2717272): ATP synthase F0 subunit 6 [K02126]
- ATP5PB (101516574): ATP synthase F(0) complex subunit B1, mitochondrial [K02127]
- ATP5MC3 (101525871): ATP synthase F(0) complex subunit C3, mitochondrial [K02128]
- ATP5MC2 (101530685): ATP synthase F(0) complex subunit C2, mitochondrial [K02128]
- ATP5MC1 (101534974): ATP synthase F(0) complex subunit C1, mitochondrial [K02128]
- 118760177: ATP synthase F(0) complex subunit C1, mitochondrial-like [K02128]
- ATP5PF (101520104): ATP synthase-coupling factor 6, mitochondrial [K02131]
- ATP5F1A (101533393): ATP synthase subunit alpha, mitochondrial isoform X1 [K02132]
- ATP5F1B (101523449): ATP synthase subunit beta, mitochondrial [K02133; EC 7.1.2.2]
- ATP5F1D (101535571): ATP synthase subunit delta, mitochondrial [K02134]
- ATP5F1E (101526564): ATP synthase subunit epsilon, mitochondrial [K02135]
- ATP5F1C (101532542): ATP synthase subunit gamma, mitochondrial isoform X1 [K02136]
- ATP5PO (101528978): ATP synthase subunit O, mitochondrial [K02137]
- ATP5PD (101534009): ATP synthase subunit d, mitochondrial isoform X2 [K02138]
- COX1 (2717275): cytochrome c oxidase subunit I [K02256; EC 7.1.1.9]
- COX2 (2717276): cytochrome c oxidase subunit II [K02261]
- COX3 (2717277): cytochrome c oxidase subunit III [K02262]
- 101526158: cytochrome c oxidase subunit 4 [K02263]
- 101530187: cytochrome c oxidase subunit 4 [K02263]
- 101529724: cytochrome c oxidase subunit 5a [K02264]
- 101535381: cytochrome c oxidase subunit 5b [K02265]
- 101519777: cytochrome c oxidase subunit 6a [K02266]
- 101522576: cytochrome c oxidase subunit 6a [K02266]
- 101531621: cytochrome c oxidase subunit 6b [K02267]
- 105942350: cytochrome c oxidase subunit 6b [K02267]
- 101523181: cytochrome c oxidase subunit 6c [K02268]
- 101519096: cytochrome c oxidase subunit 7a [K02270]
- 101521399: cytochrome c oxidase subunit 7a [K02270]
- 101523277: cytochrome c oxidase subunit 7a [K02270]
- 101524628: cytochrome c oxidase subunit 7a [K02270]
- 101524631: cytochrome c oxidase subunit 7a [K02270]
- 101528179: cytochrome c oxidase subunit 7a [K02270]
- 101529489: cytochrome c oxidase subunit 7a [K02270]
- COX7A2L (101536738): cytochrome c oxidase subunit 7a [K02270]
- 101517779: cytochrome c oxidase subunit 7b [K02271]
- 101519995: cytochrome c oxidase subunit 7b [K02271]
- 101529981: cytochrome c oxidase subunit 7b [K02271]
- 101533664: cytochrome c oxidase subunit 7b [K02271]
- 101535821: cytochrome c oxidase subunit 7b [K02271]
- 101526542: cytochrome c oxidase subunit 7c [K02272]
- 101535108: cytochrome c oxidase subunit 7c [K02272]
- 105941765: cytochrome c oxidase subunit 7c [K02272]
- 101522590: cytochrome c oxidase subunit 8 [K02273]
- 101536307: cytochrome c oxidase subunit 8 [K02273]
- NFKB1 (101531611): LOW QUALITY PROTEIN: nuclear factor NF-kappa-B p105 subunit [K02580]
- PIK3R1 (101517982): phosphatidylinositol 3-kinase regulatory subunit alpha isoform X1 [K02649]
- PIK3R3 (101528030): phosphatidylinositol 3-kinase regulatory subunit gamma isoform X1 [K02649]
- PIK3R2 (101532354): phosphatidylinositol 3-kinase regulatory subunit beta [K02649]
- PRKCA (101523549): protein kinase C alpha type [K02677; EC 2.7.11.13]
- GSK3B (101533693): glycogen synthase kinase-3 beta isoform X1 [K03083; EC 2.7.11.26]
- ND1 (2717280): NADH dehydrogenase subunit 1 [K03878; EC 7.1.1.2]
- ND2 (2717281): NADH dehydrogenase subunit 2 [K03879; EC 7.1.1.2]
- ND3 (2717278): NADH dehydrogenase subunit 3 [K03880; EC 7.1.1.2]
- ND4 (2717282): NADH dehydrogenase subunit 4 [K03881; EC 7.1.1.2]
- ND4L (2717283): NADH dehydrogenase subunit 4L [K03882; EC 7.1.1.2]
- ND5 (2717284): NADH dehydrogenase subunit 5 [K03883; EC 7.1.1.2]
- ND6 (2717274): NADH dehydrogenase subunit 6 [K03884; EC 7.1.1.2]
- NDUFS1 (101535652): NADH-ubiquinone oxidoreductase 75 kDa subunit, mitochondrial isoform X1 [K03934; EC 7.1.1.2]
- NDUFS2 (101516596): NADH dehydrogenase [ubiquinone] iron-sulfur protein 2, mitochondrial [K03935; EC 7.1.1.2]
- NDUFS3 (101524169): NADH dehydrogenase [ubiquinone] iron-sulfur protein 3, mitochondrial [K03936; EC 7.1.1.2]
- NDUFS4 (101521307): NADH dehydrogenase [ubiquinone] iron-sulfur protein 4, mitochondrial [K03937]
- NDUFS5 (101523703): NADH dehydrogenase [ubiquinone] iron-sulfur protein 5 [K03938]
- NDUFS6 (101535733): NADH dehydrogenase [ubiquinone] iron-sulfur protein 6, mitochondrial [K03939]
- NDUFS7 (101536539): NADH dehydrogenase [ubiquinone] iron-sulfur protein 7, mitochondrial [K03940; EC 7.1.1.2]
- NDUFS8 (101529822): NADH dehydrogenase [ubiquinone] iron-sulfur protein 8, mitochondrial [K03941; EC 7.1.1.2]
- NDUFV1 (101528278): NADH dehydrogenase [ubiquinone] flavoprotein 1, mitochondrial isoform X1 [K03942; EC 7.1.1.2]
- NDUFV2 (101522189): NADH dehydrogenase [ubiquinone] flavoprotein 2, mitochondrial [K03943; EC 7.1.1.2]
- NDUFA1 (101525197): NADH dehydrogenase [ubiquinone] 1 alpha subcomplex subunit 1 [K03945]
- NDUFA2 (101523365): NADH dehydrogenase [ubiquinone] 1 alpha subcomplex subunit 2 [K03946]
- NDUFA3 (101534341): NADH dehydrogenase [ubiquinone] 1 alpha subcomplex subunit 3 [K03947]
- COXFA4 (101519503): cytochrome c oxidase subunit NDUFA4 [K03948]
- COXFA4L2 (101521864): NADH dehydrogenase [ubiquinone] 1 alpha subcomplex subunit 4-like 2 [K03948]
- 101536286: NADH dehydrogenase (ubiquinone) 1 alpha subcomplex subunit 4 [K03948]
- NDUFA5 (101535919): NADH dehydrogenase [ubiquinone] 1 alpha subcomplex subunit 5 isoform X1 [K03949]
- 105942600: NADH dehydrogenase (ubiquinone) 1 alpha subcomplex subunit 5 [K03949]
- NDUFA6 (101535622): NADH dehydrogenase [ubiquinone] 1 alpha subcomplex subunit 6 isoform X2 [K03950]
- NDUFA7 (105942376): NADH dehydrogenase [ubiquinone] 1 alpha subcomplex subunit 7 [K03951]
- NDUFA8 (101535063): NADH dehydrogenase (ubiquinone) 1 alpha subcomplex subunit 8 [K03952]
- NDUFA9 (101529815): NADH dehydrogenase [ubiquinone] 1 alpha subcomplex subunit 9, mitochondrial [K03953]
- NDUFA10 (101517444): NADH dehydrogenase [ubiquinone] 1 alpha subcomplex subunit 10, mitochondrial [K03954]
- 101516919: NADH dehydrogenase (ubiquinone) 1 alpha/beta subcomplex 1, acyl-carrier protein [K03955]
- NDUFAB1 (101522479): acyl carrier protein, mitochondrial [K03955]
- 101522908: NADH dehydrogenase (ubiquinone) 1 alpha/beta subcomplex 1, acyl-carrier protein [K03955]
- NDUFA11 (101523318): NADH dehydrogenase [ubiquinone] 1 alpha subcomplex subunit 11 [K03956]
- NDUFB1 (101528550): NADH dehydrogenase [ubiquinone] 1 beta subcomplex subunit 1 [K03957]
- 105941651: NADH dehydrogenase (ubiquinone) 1 beta subcomplex subunit 1 [K03957]
- NDUFB2 (101526600): NADH dehydrogenase [ubiquinone] 1 beta subcomplex subunit 2, mitochondrial [K03958]
- NDUFB3 (101522263): NADH dehydrogenase [ubiquinone] 1 beta subcomplex subunit 3 [K03959]
- NDUFB4 (101532825): NADH dehydrogenase [ubiquinone] 1 beta subcomplex subunit 4 [K03960]
- NDUFB5 (101517919): NADH dehydrogenase [ubiquinone] 1 beta subcomplex subunit 5, mitochondrial isoform X1 [K03961]
- NDUFB6 (101524227): NADH dehydrogenase [ubiquinone] 1 beta subcomplex subunit 6 isoform X1 [K03962]
- NDUFB8 (101530589): NADH dehydrogenase [ubiquinone] 1 beta subcomplex subunit 8, mitochondrial [K03964]
- NDUFB9 (101520490): NADH dehydrogenase [ubiquinone] 1 beta subcomplex subunit 9 isoform X1 [K03965]
- NDUFB10 (101518340): NADH dehydrogenase [ubiquinone] 1 beta subcomplex subunit 10 [K03966]
- NDUFC1 (101525361): NADH dehydrogenase [ubiquinone] 1 subunit C1, mitochondrial [K03967]
- NDUFC2 (101525285): NADH dehydrogenase [ubiquinone] 1 subunit C2 isoform X1 [K03968]
- AGTR1 (101531941): type-1 angiotensin II receptor [K04166]
- TGFBR2 (101534968): TGF-beta receptor type-2 isoform X1 [K04388; EC 2.7.11.30]
- 101527518: ras-related C3 botulinum toxin substrate 1-like [K04392]
- RAC1 (101532428): ras-related C3 botulinum toxin substrate 1 [K04392]
- MAPK8 (101518695): mitogen-activated protein kinase 8 [K04440; EC 2.7.11.24]
- MAPK9 (101524844): mitogen-activated protein kinase 9 isoform X1 [K04440; EC 2.7.11.24]
- MAPK10 (101531453): mitogen-activated protein kinase 10 isoform X1 [K04440; EC 2.7.11.24]
- MAPK11 (101524339): mitogen-activated protein kinase 11 [K04441; EC 2.7.11.24]
- MAPK12 (101524571): mitogen-activated protein kinase 12 isoform X1 [K04441; EC 2.7.11.24]
- MAPK14 (101525120): mitogen-activated protein kinase 14 isoform X1 [K04441; EC 2.7.11.24]
- MAPK13 (101525684): mitogen-activated protein kinase 13 [K04441; EC 2.7.11.24]
- AKT1 (101519021): RAC-alpha serine/threonine-protein kinase [K04456; EC 2.7.11.1]
- AKT3 (101525801): RAC-gamma serine/threonine-protein kinase isoform X1 [K04456; EC 2.7.11.1]
- AKT2 (101533296): RAC-beta serine/threonine-protein kinase [K04456; EC 2.7.11.1]
- SMAD2 (101529841): mothers against decapentaplegic homolog 2 [K04500]
- CAMK2B (101519593): calcium/calmodulin-dependent protein kinase type II subunit beta [K04515; EC 2.7.11.17]
- CAMK2D (101524356): calcium/calmodulin-dependent protein kinase type II subunit delta isoform X2 [K04515; EC 2.7.11.17]
- CAMK2G (101528216): calcium/calmodulin-dependent protein kinase type II subunit gamma isoform X11 [K04515; EC 2.7.11.17]
- CAMK2A (101535936): calcium/calmodulin-dependent protein kinase type II subunit alpha isoform X1 [K04515; EC 2.7.11.17]
- INS (101533865): insulin [K04526]
- INSR (101530887): insulin receptor [K04527; EC 2.7.10.1]
- TGFBR1 (101533160): TGF-beta receptor type-1 [K04674; EC 2.7.11.30]
- SP1 (101533630): transcription factor Sp1 isoform X1 [K04684]
- RELA (101530066): transcription factor p65 [K04735]
- RYR2 (101526944): ryanodine receptor 2 [K04962]
- PLN (101531850): cardiac phospholamban [K05852]
- ATP2A1 (101528226): sarcoplasmic/endoplasmic reticulum calcium ATPase 1 isoform X1 [K05853; EC 7.2.2.10]
- ATP2A2 (101534415): sarcoplasmic/endoplasmic reticulum calcium ATPase 2 [K05853; EC 7.2.2.10]
- ATP2A3 (101534898): sarcoplasmic/endoplasmic reticulum calcium ATPase 3 [K05853; EC 7.2.2.10]
- PLCB3 (101520538): 1-phosphatidylinositol 4,5-bisphosphate phosphodiesterase beta-3 isoform X2 [K05858; EC 3.1.4.11]
- PLCB1 (101524349): 1-phosphatidylinositol 4,5-bisphosphate phosphodiesterase beta-1 isoform X1 [K05858; EC 3.1.4.11]
- PLCB4 (101524739): 1-phosphatidylinositol 4,5-bisphosphate phosphodiesterase beta-4 isoform X1 [K05858; EC 3.1.4.11]
- PLCB2 (101529337): 1-phosphatidylinositol 4,5-bisphosphate phosphodiesterase beta-2 [K05858; EC 3.1.4.11]
- VDAC1 (101526482): voltage-dependent anion-selective channel protein 1 [K05862]
- SLC25A31 (101522397): ADP/ATP translocase 4 [K05863]
- SLC25A5 (101522638): ADP/ATP translocase 2 [K05863]
- 101523520: solute carrier family 25 (mitochondrial adenine nucleotide translocator), member 4/5/6/31 [K05863]
- SLC25A4 (101530424): ADP/ATP translocase 1 [K05863]
- PRKCD (101523591): protein kinase C delta type isoform X3 [K06068; EC 2.7.11.13]
- COL1A1 (101529215): collagen alpha-1(I) chain [K06236]
- COL1A2 (101532362): collagen alpha-2(I) chain [K06236]
- CD36 (101516681): platelet glycoprotein 4 [K06259]
- PPP1CB (101522201): serine/threonine-protein phosphatase PP1-beta catalytic subunit isoform X1 [K06269; EC 3.1.3.16]
- PPP1CA (101525073): serine/threonine-protein phosphatase PP1-alpha catalytic subunit isoform X1 [K06269; EC 3.1.3.16]
- PPP1CC (101533284): serine/threonine-protein phosphatase PP1-gamma catalytic subunit isoform X1 [K06269; EC 3.1.3.16]
- SLC2A4 (101535491): solute carrier family 2, facilitated glucose transporter member 4 isoform X2 [K07191]
- MTOR (101525384): serine/threonine-protein kinase mTOR [K07203; EC 2.7.11.1]
- PPARA (101526820): peroxisome proliferator-activated receptor alpha [K07294]
- 101527923: LOW QUALITY PROTEIN: solute carrier family 2, facilitated glucose transporter member 1-like [K07299]
- SLC2A1 (101534006): solute carrier family 2, facilitated glucose transporter member 1 [K07299]
- RAC2 (101531979): ras-related C3 botulinum toxin substrate 2 isoform X1 [K07860]
- 105941756: cytochrome b-245 light chain [K08009]
- NCF2 (101522690): neutrophil cytosol factor 2 [K08010]
- NCF1 (101524956): neutrophil cytosol factor 1 isoform X2 [K08011]
- NCF4 (101533751): neutrophil cytosol factor 4 [K08012]
- CPT2 (101522484): carnitine O-palmitoyltransferase 2, mitochondrial isoform X1 [K08766; EC 2.3.1.21]
- PPIF (101534950): peptidyl-prolyl cis-trans isomerase F, mitochondrial [K09565; EC 5.2.1.8]
- AGT (101532109): angiotensinogen [K09821]
- NDUFB11 (101527720): NADH dehydrogenase [ubiquinone] 1 beta subcomplex subunit 11, mitochondrial isoform X2 [K11351]
- NDUFA12 (101518780): NADH dehydrogenase [ubiquinone] 1 alpha subcomplex subunit 12 [K11352]
- NDUFA13 (101526271): NADH dehydrogenase [ubiquinone] 1 alpha subcomplex subunit 13 [K11353]
- TNNI3 (101533210): troponin I, cardiac muscle [K12044]
- NOS3 (101520691): nitric oxide synthase, endothelial isoform X1 [K13242; EC 1.14.13.39]
- 101529904: transforming growth factor beta-1 proprotein-like [K13375]
- TGFB1 (101533379): transforming growth factor beta-1 proprotein [K13375]
- TGFB2 (101516556): transforming growth factor beta-2 proprotein isoform X1 [K13376]
- TGFB3 (101525102): transforming growth factor beta-3 proprotein [K13377]
- 101518154: voltage-dependent anion-selective channel protein 2-like isoform X2 [K15040]
- VDAC2 (101532282): voltage-dependent anion-selective channel protein 2 [K15040]
- VDAC3 (101516372): voltage-dependent anion-selective channel protein 3 isoform X2 [K15041]
- IRS1 (101526197): insulin receptor substrate 1 [K16172]
- PTPA (101520607): serine/threonine-protein phosphatase 2A activator [K17605]
- TBC1D4 (101524056): TBC1 domain family member 4 isoform X1 [K17902]
- 101531433: LOW QUALITY PROTEIN: TBC1 domain family member 4-like [K17902]
- PRKCZ (101536130): protein kinase C zeta type [K18952; EC 2.7.11.13]
- CPT1B (101526250): carnitine O-palmitoyltransferase 1, muscle isoform isoform X1 [K19523; EC 2.3.1.21]
- PRKCB (101523439): protein kinase C beta type isoform X1 [K19662; EC 2.7.11.13]
- PRKCG (101534827): protein kinase C gamma type isoform X1 [K19663; EC 2.7.11.13]
- COL3A1 (101533378): collagen alpha-1(III) chain [K19720]
- AGER (101535661): advanced glycosylation end product-specific receptor [K19722]
- CYBB (101520179): cytochrome b-245 heavy chain [K21421; EC 1.-.-.-]
- MPC1 (101522347): mitochondrial pyruvate carrier 1 [K22138]
- MPC1L (101535847): mitochondrial pyruvate carrier 1 [K22138]
- MPC2 (101522807): mitochondrial pyruvate carrier 2 [K22139]
- SMAD3 (101532983): mothers against decapentaplegic homolog 3 isoform X1 [K23605]
- PARP1 (101517376): poly [ADP-ribose] polymerase 1 [K24070; EC 2.4.2.30]

This pathway is Diabetic cardiomyopathy - Ochotona princeps (American pika).
KEGG pathway opi05415
Class: Human Diseases > Cardiovascular disease
